Fructose and mannose metabolism - Candidatus Malacoplasma girerdii
KEGG pathway mgj00051
Organism: Candidatus Malacoplasma girerdii (Prokaryotes > Bacteria > Mycoplasmatota > Malacoplasma)
Projected from a reference pathway through KEGG orthologs, so not all of it need apply to this organism.
Only part of this genome's gene assignments is listed here.
Class: Metabolism > Carbohydrate metabolism

## Reactions
* D-Mannose 6-phosphate <=> D-Mannose 1-phosphate (R01818, EC 5.4.2.8). Catalysed by phosphomannomutase: manB (MGM1_5580).
* D-Fructose 6-phosphate => D-Fructose 1,6-bisphosphate. ATP + D-Fructose 6-phosphate <=> ADP + D-Fructose 1,6-bisphosphate (R00756, EC 2.7.1.11). Catalysed by 6-phosphofructokinase 1: pfka (MGM1_1030).
* D-Fructose 1,6-bisphosphate <=> D-Glyceraldehyde 3-phosphate. D-Fructose 1,6-bisphosphate <=> Glycerone phosphate + D-Glyceraldehyde 3-phosphate (R01068, EC 4.1.2.13). Catalysed by fructose-bisphosphate aldolase, class II: fba (MGM1_3240).
* D-Glyceraldehyde 3-phosphate <=> Glycerone phosphate (R01015, EC 5.3.1.1). Catalysed by triosephosphate isomerase (TIM): tpiA (MGM1_3100).
* D-Fructose 1-phosphate <=> Glycerone phosphate + D-Glyceraldehyde (R02568, EC 4.1.2.13). Catalysed by fructose-bisphosphate aldolase, class II: fba.
